Nucleotide Salvage Pathway in Mycobacterium gordonae DSM 44160
Subsystem of EMBL GEMs Mycobacterium gordonae DSM 44160, a genome-scale metabolic model of Mycobacterium gordonae DSM 44160. It holds 78 reactions and 66 genes.
The model file names no subsystems; reactions are grouped by the subsystem or pathway that their identifiers have in BiGG, VMH, KEGG or MetaCyc, so a group may be only a fragment of its pathway.

1. Adenosine deaminase (ADA), EC 3.5.4.4
   Adenosine + H+ + H2O => Inosine + Ammonium  (cytosol)
   Genes: WP_069434908.1

2. Inosine hydrolase (INSH), EC 3.2.2.8
   H2O + Inosine => Hypoxanthine + D-Ribose  (cytosol)
   Genes: WP_085088759.1

3. Hypoxanthine phosphoribosyltransferase (Hypoxanthine) (HXPRT), EC 2.4.2.8
   Hypoxanthine + 5-Phospho-alpha-D-ribose 1-diphosphate => IMP + Diphosphate  (cytosol)
   Genes: WP_065135237.1

4. Purine-nucleoside phosphorylase (Inosine) (PUNP5), EC 2.4.2.15
   Inosine + Phosphate <=> Hypoxanthine + Alpha-D-Ribose 1-phosphate  (cytosol)
   Genes: WP_069434462.1

5. Purine-nucleoside phosphorylase (Deoxyinosine) (PUNP6), EC 2.4.2.4
   Deoxyinosine + Phosphate <=> 2-Deoxy-D-ribose 1-phosphate + Hypoxanthine  (cytosol)
   Genes: WP_069434462.1

6. Purine-nucleoside phosphorylase (Deoxyadenosine) (PUNP2), EC 2.4.2.1
   Deoxyadenosine + Phosphate <=> 2-Deoxy-D-ribose 1-phosphate + Adenine  (cytosol)
   Genes: WP_069434462.1

7. Purine-nucleoside phosphorylase (Deoxyguanosine) (PUNP4), EC 2.4.2.4
   Deoxyguanosine + Phosphate <=> 2-Deoxy-D-ribose 1-phosphate + Guanine  (cytosol)
   Genes: WP_069434462.1

8. Thymidine phosphorylase (TMDPP), EC 2.4.2.4
   Phosphate + Thymidine <=> 2-Deoxy-D-ribose 1-phosphate + Thymine  (cytosol)
   Genes: WP_069434909.1

9. Guanine deaminase (GUAD), EC 3.5.4.3
   Guanine + H+ + H2O => Ammonium + Xanthine  (cytosol)
   Genes: WP_065132379.1

10. Purine-nucleoside phosphorylase (Xanthosine) (PUNP7), EC 2.4.2.1
   Phosphate + Xanthosine <=> Alpha-D-Ribose 1-phosphate + Xanthine  (cytosol)
   Genes: WP_069434462.1

11. Purine-nucleoside phosphorylase (Adenosine) (PUNP1), EC 2.4.2.1
   Adenosine + Phosphate <=> Adenine + Alpha-D-Ribose 1-phosphate  (cytosol)
   Genes: WP_069434462.1

12. Adenine deaminase (ADD), EC 3.5.4.2
   Adenine + H+ + H2O => Hypoxanthine + Ammonium  (cytosol)
   Genes: WP_069433272.1

13. Adenine phosphoribosyltransferase (ADPT), EC 2.4.2.8
   Adenine + 5-Phospho-alpha-D-ribose 1-diphosphate => AMP + Diphosphate  (cytosol)
   Genes: WP_082986098.1

14. Purine-nucleoside phosphorylase (Guanosine) (PUNP3), EC 2.4.2.15
   Guanosine + Phosphate <=> Guanine + Alpha-D-Ribose 1-phosphate  (cytosol)
   Genes: WP_069434462.1

15. Pyrimidine-nucleoside phosphorylase (uracil) (PYNP2r), EC 2.4.2.3
   Phosphate + Uridine <=> Alpha-D-Ribose 1-phosphate + Uracil  (cytosol)

16. Pyrimidine oxygenase (PYROX)
   H+ + NADH + O2 + Uracil => NAD+ + Ureidoacrylate peracid  (cytosol)
   Genes: (WP_065134469.1 and WP_069433461.1) or (WP_069433196.1 and WP_069433461.1)

17. Peroxyureidoacrylate hydrolase (URACPAH), EC 3.5.1.110
   H2O + Ureidoacrylate peracid => Carbamate + H+ + Peroxyaminoacrylate  (cytosol)

18. Carbamate deaminase (CBMD), EC 4.2.1.104
   Carbamate + 2 H+ => CO2 + Ammonium  (cytosol)
   Genes: none (spontaneous)

19. Peroxyaminoacrylate reductase (POAACR)
   NADH + Peroxyaminoacrylate => 3-Aminoacrylate + H2O + NAD+  (cytosol)
   Genes: WP_069433095.1

20. 3-aminoacrylate hydrolase (3AMACHYD), EC 3.5.1.-
   3-Aminoacrylate + H+ + H2O => Malonate semialdehyde + Ammonium  (cytosol)
   Genes: WP_069434618.1 or WP_085087507.1

21. Uracil phosphoribosyltransferase (UPPRT), EC 2.4.2.9
   5-Phospho-alpha-D-ribose 1-diphosphate + Uracil => Diphosphate + UMP  (cytosol)
   Genes: WP_065136048.1 or WP_065136187.1

22. UMP kinase (UMPK), EC 2.7.4.4
   ATP + UMP <=> ADP + UDP  (cytosol)
   Genes: WP_065134212.1 or WP_065136680.1

23. Xanthine dehydrogenase (XAND), EC 1.17.1.4
   H2O + NAD+ + Xanthine => H+ + NADH + Urate  (cytosol)
   Genes: WP_065133340.1 or WP_085088268.1

24. Adenylate kinase (ADK1), EC 2.7.4.3
   AMP + ATP <=> 2 ADP  (cytosol)
   Genes: WP_065137356.1

25. Adentylate kinase (GTP) (ADK3), EC 2.7.4.4
   AMP + GTP <=> ADP + GDP  (cytosol)
   Genes: WP_065137356.1

26. Adenylate cyclase (ADNCYC), EC 4.6.1.1
   ATP => CAMP + Diphosphate  (cytosol)
   Genes: WP_065133003.1 or WP_069433871.1 or WP_069433911.1 or WP_069434170.1 or WP_069434403.1 or WP_069435150.1 or (WP_065134811.1 and WP_065136258.1 and WP_085087858.1)

27. 3',5'-cyclic-nucleotide phosphodiesterase (PDE1), EC 3.1.4.53
   CAMP + H2O => AMP + H+  (cytosol)
   Genes: WP_065135181.1

28. Adenosine kinase (ADNK1), EC 2.7.1.74
   Adenosine + ATP => ADP + AMP + H+  (cytosol)
   Genes: WP_065133489.1

29. Ap4A synthetase (AP4AS), EC 2.7.7
   2 ATP + H+ => P1,P4-Bis(5'-adenosyl) tetraphosphate + Diphosphate  (cytosol)
   Genes: WP_069434254.1

30. Ap4A hydrolase (AP4AH), EC 3.6.1.41
   P1,P4-Bis(5'-adenosyl) tetraphosphate + H2O => 2 ADP + 2 H+  (cytosol)
   Genes: WP_065134333.1

31. ATP amine hydrolysis (spontaneous) (ATPHs), EC 3.5.4.18
   ATP + H+ + H2O => ITP + Ammonium  (cytosol)
   Genes: none (spontaneous)

32. Adentylate kinase (ITP) (ADK4)
   AMP + ITP <=> ADP + IDP  (cytosol)
   Genes: WP_065137356.1

33. Nucleoside-triphosphatase (ITP) (NTP10), EC 3.6.1.5
   H2O + ITP => H+ + IDP + Phosphate  (cytosol)
   Genes: WP_065133616.1

34. Nucleoside triphosphate pyrophosphorylase (itp) (NTPP9), EC 3.6.1.8
   H2O + ITP => H+ + IMP + Diphosphate  (cytosol)
   Genes: WP_065136113.1

35. Cytosine deaminase (CSND), EC 3.5.4.1
   Cytosine + H+ + H2O => Ammonium + Uracil  (cytosol)
   Genes: WP_065132900.1

36. Cytidine deaminase (CYTD), EC 3.5.4.5
   Cytidine + H+ + H2O => Ammonium + Uridine  (cytosol)
   Genes: WP_065136180.1

37. Cytidylate kinase (CMP) (CYTK1), EC 2.7.4.25
   ATP + CMP <=> ADP + CDP  (cytosol)
   Genes: WP_065134212.1

38. Nucleoside-diphosphate kinase (ATP:CDP) (NDPK3), EC 2.7.4.6
   ATP + CDP <=> ADP + CTP  (cytosol)
   Genes: WP_055577884.1

39. Nucleoside-triphosphatase (CTP) (NTP5), EC 3.6.1.5
   CTP + H2O => CDP + H+ + Phosphate  (cytosol)
   Genes: WP_065133616.1

40. Ribonucleoside-diphosphate reductase (CDP) (RNDR3), EC 1.17.4.1
   CDP + Reduced thioredoxin => DCDP + H2O + Oxidized thioredoxin  (cytosol)
   Genes: WP_055576962.1 or WP_069433375.1 or (WP_065135048.1 and WP_065136921.1)

41. Cytidylate kinase (dCMP) (CYTK2), EC 2.7.4.25
   ATP + DCMP <=> ADP + DCDP  (cytosol)
   Genes: WP_065134212.1

42. Nucleoside-diphosphate kinase (ATP:dCDP) (NDPK7), EC 2.7.4.6
   ATP + DCDP <=> ADP + DCTP  (cytosol)
   Genes: WP_055577884.1

43. DCTP deaminase (DCTPD), EC 3.5.4.13
   DCTP + H+ + H2O => DUTP + Ammonium  (cytosol)
   Genes: WP_069435136.1

44. DUTP diphosphatase (DUTPDP), EC 3.6.1.23
   DUTP + H2O => DUMP + H+ + Diphosphate  (cytosol)
   Genes: WP_065134415.1 or WP_069433217.1 or WP_069434120.1

45. Thymidylate synthase (TMDS), EC 2.1.1.45
   DUMP + 5,10-Methylenetetrahydrofolate => 7,8-Dihydrofolate + DTMP  (cytosol)
   Genes: WP_065131741.1 or WP_069433827.1

46. DTMP kinase (DTMPK), EC 2.7.4.9
   ATP + DTMP <=> ADP + DTDP  (cytosol)
   Genes: WP_085088290.1

47. Nucleoside-diphosphate kinase (ATP:dTDP) (NDPK4), EC 2.7.4.6
   ATP + DTDP <=> ADP + DTTP  (cytosol)
   Genes: WP_055577884.1

48. Nucleoside triphosphate pyrophosphorylase (dttp) (NTPP7), EC 3.6.1.19
   DTTP + H2O => DTMP + H+ + Diphosphate  (cytosol)
   Genes: WP_069433217.1 or WP_069434120.1

49. Nucleoside-diphosphate kinase (ATP:dUDP) (NDPK6), EC 2.7.4.6
   ATP + DUDP <=> ADP + DUTP  (cytosol)
   Genes: WP_055577884.1

50. Nucleoside triphosphate pyrophosphorylase (dctp) (NTPP3), EC 3.6.1.65
   DCTP + H2O => DCMP + H+ + Diphosphate  (cytosol)
   Genes: WP_065134473.1 or WP_069433217.1 or WP_069434120.1 or WP_069434837.1

51. Nucleoside triphosphate pyrophosphorylase (ctp) (NTPP4), EC 3.6.1.8
   CTP + H2O => CMP + H+ + Diphosphate  (cytosol)
   Genes: WP_065134473.1 or WP_069433217.1 or WP_069434837.1

52. Deoxyadenosine deaminase (DADA), EC 3.5.4.4
   Deoxyadenosine + H+ + H2O => Deoxyinosine + Ammonium  (cytosol)

53. Diguanylate cyclase (DGUNC)
   2 GTP => 2 Diphosphate + Cyclic diguanosine monophosphate  (cytosol)
   Genes: WP_065132192.1 or WP_065132424.1 or WP_065136296.1 or WP_069432719.1 or WP_069434929.1 or WP_082986445.1 or WP_082986609.1 or WP_083271188.1 or WP_085087510.1

54. GTP diphosphohydrolase (GTPH1), EC 3.6.1.5
   GTP + 2 H2O => GMP + 2 H+ + 2 Phosphate  (cytosol)
   Genes: WP_065132334.1

55. Guanylate kinase (GMP:ATP) (GK1), EC 2.7.4.8
   ATP + GMP <=> ADP + GDP  (cytosol)
   Genes: WP_069433502.1

56. GTP amine hydrolysis (spontaneous) (GTPHs)
   GTP + H+ + H2O => Ammonium + XTP  (cytosol)
   Genes: none (spontaneous)

57. Nucleoside triphosphate pyrophosphorylase (xtp) (NTPP11), EC 3.6.1.66
   H2O + XTP => H+ + Diphosphate + Xanthosine 5'-phosphate  (cytosol)
   Genes: WP_065136113.1

58. Guanylate cyclase (GUACYC), EC 4.6.1.2
   GTP => 3',5'-Cyclic GMP + Diphosphate  (cytosol)
   Genes: WP_069433871.1 or WP_069435150.1

59. 3',5'-cyclic-nucleotide phosphodiesterase (PDE4), EC 3.1.4.35
   3',5'-Cyclic GMP + H2O => GMP + H+  (cytosol)
   Genes: WP_065135181.1

60. Linear diguanylate phosphodiesterase (LDGUNPD)
   H2O + 5-Phosphoguanylyl(3->5)guanosine => 2 GMP + H+  (cytosol)

61. Nucleoside-diphosphate kinase (ATP:GDP) (NDPK1), EC 2.7.4.6
   ATP + GDP <=> ADP + GTP  (cytosol)
   Genes: WP_055577884.1

62. Nucleoside-diphosphate kinase (ATP:UDP) (NDPK2), EC 2.7.4.6
   ATP + UDP <=> ADP + UTP  (cytosol)
   Genes: WP_055577884.1

63. Nucleoside triphosphate pyrophosphorylase (utp) (NTPP8), EC 3.6.1.8
   H2O + UTP => H+ + Diphosphate + UMP  (cytosol)
   Genes: WP_069433217.1

64. Nicotinate-nucleotide adenylyltransferase (NNATr), EC 2.7.7.18
   ATP + H+ + Nicotinate D-ribonucleotide <=> Deamino-NAD+ + Diphosphate  (cytosol)
   Genes: WP_083271421.1

65. Nucleoside-triphosphatase (GTP) (NTP3), EC 3.6.5.6
   GTP + H2O => GDP + H+ + Phosphate  (cytosol)
   Genes: WP_065133616.1

66. Nucleoside triphosphate pyrophosphorylase (gtp) (NTPP2), EC 3.6.1.8
   GTP + H2O => GMP + H+ + Diphosphate  (cytosol)
   Genes: WP_069433217.1

67. Nucleoside triphosphate pyrophosphorylase (atp) (NTPP6), EC 3.6.1.8
   ATP + H2O => AMP + H+ + Diphosphate  (cytosol)
   Genes: WP_069433217.1

68. Nucleoside triphosphate tripolyhydrolase (NTPTP2)
   GTP + H2O => Guanosine + Inorganic triphosphate  (cytosol)
   Genes: WP_065137552.1

69. Ribonucleoside-diphosphate reductase (ADP) (RNDR1), EC 1.17.4.1
   ADP + Reduced thioredoxin => DADP + H2O + Oxidized thioredoxin  (cytosol)
   Genes: WP_055576962.1 or WP_069433375.1

70. Deoxyadenylate kinase (DADK), EC 2.7.4.3
   ATP + DAMP <=> ADP + DADP  (cytosol)
   Genes: WP_065135482.1

71. Nucleoside-diphosphate kinase (ATP:dADP) (NDPK8), EC 2.7.4.6
   ATP + DADP <=> ADP + DATP  (cytosol)
   Genes: WP_055577884.1

72. Nucleoside triphosphate pyrophosphorylase (datp) (NTPP5), EC 3.6.1.19
   DATP + H2O => DAMP + H+ + Diphosphate  (cytosol)
   Genes: WP_069433217.1

73. Ribonucleoside-diphosphate reductase (GDP) (RNDR2), EC 1.17.4.1
   GDP + Reduced thioredoxin => DGDP + H2O + Oxidized thioredoxin  (cytosol)
   Genes: WP_055576962.1 or WP_069433375.1 or (WP_065135048.1 and WP_065136921.1)

74. Deoxyguanylate kinase (dGMP:ATP) (DGK1), EC 2.7.4.8
   ATP + DGMP <=> ADP + DGDP  (cytosol)
   Genes: WP_069433502.1

75. Nucleoside-diphosphate kinase (ATP:dGDP) (NDPK5), EC 2.7.4.6
   ATP + DGDP <=> ADP + DGTP  (cytosol)
   Genes: WP_055577884.1

76. Nucleoside triphosphate pyrophosphorylase (dgtp) (NTPP1), EC 3.6.1.19
   DGTP + H2O => DGMP + H+ + Diphosphate  (cytosol)
   Genes: WP_069433217.1

77. Nucleoside triphosphate tripolyhydrolase (NTPTP1), EC 3.1.5.1
   DGTP + H2O => Deoxyguanosine + Inorganic triphosphate  (cytosol)
   Genes: WP_065137552.1

78. Ribonucleoside-diphosphate reductase (UDP) (RNDR4), EC 1.17.4.1
   Reduced thioredoxin + UDP => DUDP + H2O + Oxidized thioredoxin  (cytosol)
   Genes: WP_055576962.1 or WP_069433375.1